Acarbose and validamycin biosynthesis - Acinetobacter schindleri
KEGG pathway asj00525
Organism: Acinetobacter schindleri (Prokaryotes > Bacteria > other Gammaproteobacteria > Acinetobacter)
The steps and any description are KEGG's general ones. This genome's genes are matched to them by orthology.
Class: Metabolism > Biosynthesis of other secondary metabolites

Reactions
* D-Glucose 1-phosphate => dTDP-glucose. dTTP + D-Glucose 1-phosphate <=> Diphosphate + dTDP-glucose (R02328, EC 2.7.7.24). Catalysed by glucose-1-phosphate thymidylyltransferase: rmlA (AsACE_CH02802).
* dTDP-glucose => dTDP-4-oxo-6-deoxy-D-glucose. dTDP-glucose <=> dTDP-4-oxo-6-deoxy-D-glucose + H2O (R06513, EC 4.2.1.46). Catalysed by dTDP-glucose 4,6-dehydratase: rfbB (AsACE_CH02804).

Compounds on the reference map, across all species
D-Glucose 1-phosphate; dTDP-glucose; dTDP-4-amino-4,6-dideoxy-D-glucose; Acarbose; dTDP-4-oxo-6-deoxy-D-glucose; Validamycin A; 2-epi-5-epi-Valiolone; 2-epi-5-epi-Valiolone 7-phosphate; 5-epi-Valiolone 7-phosphate; 5-epi-Valiolone; 2-Keto-5-epi-valiolone; Valienone; Valienone 7-phosphate; Salbostatin; Cetoniacytone A; Validoxylamine A; alpha-D-Sedoheptulopyranose 7-phosphate; Acarbose 7IV-phosphate; 5-epi-Valiolol 7-phosphate; 1-epi-Valienol 7-phosphate; 1,7-Diphospho-1-epi-valienol; NDP-1-epi-valienol 7-phosphate; dTDP-acarviose-7-phosphate; 1-epi-Valienol 1-phosphate; NDP-1-epi-valienol; Salbostatin 6'-phosphate; Validamine 7-phosphate; Validone 7-phosphate; Validoxylamine A 7'-phosphate; 2-Amino-5-epi-valiolone; 2-Aminovalienone; Cetoniacytone B; Validamycin B; Valienol 1-phosphate; GDP-valienol; Valienol 7-phosphate

Related pathways
* Pentose phosphate pathway; Amino sugar and nucleotide sugar metabolism
